nucleotide metabolism > phosphotransfer and pyrophosphatases > adenylate kinase
Eucalyptus grandis, MapMan bin assignment (MapMan 3, Phytozome 201)

Identifier: 23.4.1
Parent bin: nucleotide metabolism > phosphotransfer and pyrophosphatases

Genes assigned to this bin (8):
LOC104417044, LOC104449831, LOC104454175, LOC104426173, EUGRSUZ_C00416, LOC104426525, LOC104431233, EUGRSUZ_L02910
